Pathway: Butanoate metabolism - Defluviicoccus sp. SSA4
KEGG pathway dex00650
Organism: Defluviicoccus sp. SSA4 (Prokaryotes > Bacteria > Alphaproteobacteria > Defluviicoccus)
Derived from the reference map by orthology, which does not show that the pathway is active here.
Class: Metabolism > Carbohydrate metabolism

[GABA (gamma-Aminobutyrate) shunt (module M00027, partly present)]
Step 1: L-Glutamate => 4-Aminobutanoate. Reaction R00261. No gene is listed for this step.
Step 2: 4-Aminobutanoate <=> Succinate semialdehyde. 4-Aminobutanoate + Pyruvate <=> Succinate semialdehyde + L-Alanine (R10178, EC 2.6.1.96). Catalysed by 4-aminobutyrate---pyruvate transaminase: HWD60_14845.
Step 3: Succinate semialdehyde => Succinate. Succinate semialdehyde + NAD+ + H2O <=> Succinate + NADH + H+ (R00713, EC 1.2.1.16). Catalysed by succinate-semialdehyde dehydrogenase / glutarate-semialdehyde dehydrogenase: HWD60_06840. Alternatively: Succinate semialdehyde + NADP+ + H2O <=> Succinate + NADPH + H+ (R00714, EC 1.2.1.16, 1.2.1.79). Catalysed by succinate-semialdehyde dehydrogenase / glutarate-semialdehyde dehydrogenase: HWD60_06840.

[Further reactions]
Acetyl-CoA <=> Acetoacetyl-CoA. 2 Acetyl-CoA <=> CoA + Acetoacetyl-CoA (R00238, EC 2.3.1.9). Catalysed by acetyl-CoA C-acetyltransferase: HWD60_06795, HWD60_10060.
Succinate <=> Fumarate. Quinone + Succinate <=> Hydroquinone + Fumarate (R02164, EC 1.3.5.1). Catalysed by succinate dehydrogenase flavoprotein subunit: HWD60_18985; succinate dehydrogenase iron-sulfur subunit: HWD60_18990; succinate dehydrogenase cytochrome b subunit: sdhC (HWD60_18975); succinate dehydrogenase membrane anchor subunit: sdhD (HWD60_18980); succinate dehydrogenase subunit C: HWD60_12620; succinate dehydrogenase subunit D: HWD60_12625.
Pyruvate => (S)-2-Acetolactate. (S)-2-Acetolactate + CO2 <=> 2 Pyruvate (R00226, EC 2.2.1.6). Catalysed by acetolactate synthase I/II/III large subunit: alsS (HWD60_09335), HWD60_17295; acetolactate synthase I/III small subunit: ilvN (HWD60_17300).
(S)-2-Acetolactate => (R)-Acetoin. (S)-2-Acetolactate <=> (R)-Acetoin + CO2 (R02948, EC 4.1.1.5). Catalysed by acetolactate decarboxylase: budA (HWD60_09340).
Pyruvate => Acetyl-CoA. 2 Reduced ferredoxin + Acetyl-CoA + CO2 + 2 H+ <=> 2 Oxidized ferredoxin + Pyruvate + CoA (R01196, EC 1.2.7.1, 1.2.7.11). Catalysed by 2-oxoglutarate/2-oxoacid ferredoxin oxidoreductase subunit alpha: HWD60_05465, HWD60_18425; 2-oxoglutarate/2-oxoacid ferredoxin oxidoreductase subunit beta: HWD60_05470, HWD60_18420; pyruvate-ferredoxin/flavodoxin oxidoreductase: nifJ (HWD60_06705).
Butanoyl-CoA => Crotonoyl-CoA. Butanoyl-CoA + FAD <=> FADH2 + Crotonoyl-CoA (R01175, EC 1.3.8.1). Catalysed by butyryl-CoA dehydrogenase: HWD60_19750.
Crotonoyl-CoA <=> (S)-3-Hydroxybutanoyl-CoA. (S)-3-Hydroxybutanoyl-CoA <=> Crotonoyl-CoA + H2O (R03026, EC 4.2.1.17). Catalysed by enoyl-CoA hydratase: HWD60_13890.
(S)-3-Hydroxybutanoyl-CoA <=> Acetoacetyl-CoA. (S)-3-Hydroxybutanoyl-CoA + NADP+ <=> Acetoacetyl-CoA + NADPH + H+ (R01976, EC 1.1.1.157). Catalysed by 3-hydroxybutyryl-CoA dehydrogenase: HWD60_04430, HWD60_07485, HWD60_19030.
(R)-3-Hydroxybutanoyl-CoA <=> Acetoacetyl-CoA. (R)-3-Hydroxybutanoyl-CoA + NADP+ <=> Acetoacetyl-CoA + NADPH + H+ (R01977, EC 1.1.1.36). Catalysed by acetoacetyl-CoA reductase: phbB (HWD60_13130).
(R)-3-Hydroxybutanoyl-CoA <=> Crotonoyl-CoA. (R)-3-Hydroxybutanoyl-CoA <=> Crotonoyl-CoA + H2O (R03027, EC 4.2.1.55). Catalysed by 3-hydroxybutyryl-CoA dehydratase: HWD60_18335.
(R)-3-Hydroxybutanoyl-CoA <=> Poly-beta-hydroxybutyrate. n (R)-3-Hydroxybutanoyl-CoA <=> Poly-beta-hydroxybutyrate + n CoA (R04254, EC 2.3.1.304). Catalysed by poly[(R)-3-hydroxyalkanoate] polymerase subunit PhaC: phaC (HWD60_10070), HWD60_16390, HWD60_16630; poly[(R)-3-hydroxyalkanoate] polymerase subunit PhaE: HWD60_10075.
Vinylacetyl-CoA <=> Crotonoyl-CoA (R03031, EC 5.3.3.3). Catalysed by 4-hydroxybutyryl-CoA dehydratase / vinylacetyl-CoA-Delta-isomerase: HWD60_00500.
Glutaconyl-1-CoA => Crotonoyl-CoA. Glutaconyl-1-CoA <=> Crotonoyl-CoA + CO2 (R03028, EC 1.3.8.6, 7.2.4.5). Catalysed by carboxybiotin decarboxylase: HWD60_02260, HWD60_04305.
4-Hydroxybutyryl-CoA <=> Crotonoyl-CoA. 4-Hydroxybutyryl-CoA <=> Crotonoyl-CoA + H2O (R10782, EC 4.2.1.120). Catalysed by 4-hydroxybutyryl-CoA dehydratase / vinylacetyl-CoA-Delta-isomerase: HWD60_00500.

[Compounds on the reference map, across all species]
Pyruvate; Acetyl-CoA; L-Glutamate; 2-Oxoglutarate; Succinate; Succinyl-CoA; Fumarate; Methanol; Butanoyl-CoA; Acetoacetate; Acetone; Succinate semialdehyde; Butanoic acid; Acetoacetyl-CoA; 4-Aminobutanoate; (S)-3-Hydroxy-3-methylglutaryl-CoA; (R)-Malate; Diacetyl; (R)-Acetoin; Crotonoyl-CoA; 4-Hydroxybutanoic acid; (R)-3-Hydroxybutanoate; (S)-3-Hydroxybutanoyl-CoA; Maleic acid; Butanal; (S)-Acetoin; Propan-2-ol; Vinylacetyl-CoA; Glutaconyl-1-CoA; Butanoylphosphate; 2-Hydroxyglutarate; (R,R)-Butane-2,3-diol; (S,S)-Butane-2,3-diol; 2-Hydroxyglutaryl-CoA; (R)-3-Hydroxybutanoyl-CoA; (R)-3-((R)-3-Hydroxybutanoyloxy)butanoate; (S)-2-Acetolactate; 1-Butanol; Poly-beta-hydroxybutyrate; 3-Butynoate; 3-Butyn-1-al; 3-Butyn-1-ol; 4-Hydroxybutyryl-CoA; Methyl acetate; meso-2,3-Butanediol; Propane; Butane

[Related pathways]
Glycolysis / Gluconeogenesis; Citrate cycle (TCA cycle); Alanine, aspartate and glutamate metabolism; Arginine and proline metabolism; Pyruvate metabolism; Vitamin B6 metabolism
